Siroheme biosynthesis in Pseudoduganella dura

Class: Porphyrin-containing compound metabolism. Proteins placed by automatic annotation (unreviewed entries).

Other members. Genes: cobA (GJV26_05890, A0A6I3X553)
